MapMan bin: Cellular respiration > tricarboxylic acid cycle > succinyl-CoA ligase heterodimer > subunit beta
Species: Lactuca sativa
Database: MapMan bin assignment (PLAZA 5.0)
Identifier: 2.3.5.2
Parent bin: Cellular respiration > tricarboxylic acid cycle > succinyl-CoA ligase heterodimer

Genes assigned to this bin (2):
- Lsat_1_v5_gn_9_10741
- Lsat_1_v5_gn_8_92300
